# Phytohormone action > auxin > biosynthesis > indole-3-pyruvic acid (IPyA) pathway > flavin-dependent monooxygenase (YUCCA)

Organism: Ceratophyllum demersum
Source: MapMan bin assignment (PLAZA 5.0)

Genes assigned to this bin (11):
- CDE01G0202
- CDE01G0623
- CDE02G1602
- CDE02G2763
- CDE02G3236
- CDE04G3484
- CDE06G2181
- CDE06G2362
- CDE08G0030
- CDE09G1149
- CDE09G1188

Identifier: 11.2.1.1.2
Parent bin: Phytohormone action > auxin > biosynthesis > indole-3-pyruvic acid (IPyA) pathway
